Lipoprotein biosynthesis (signal peptide cleavage) in Campylobacter avium LMG 24591

Class: Protein modification. Proteins placed by automatic annotation (unreviewed entries).

Other members. Genes: lspA (CAV_1493, A0A222MYN5)
